Carbohydrate-active enzymes of one genome, by CAZy family (locus or protein name [GenBank protein]).
Glycoside Hydrolases (GH) in 22 proteins; GlycosylTransferases (GT) in 22 proteins; Polysaccharide Lyases (PL) in 4 proteins; Carbohydrate-Binding Modules (CBM) in 2 proteins

GH3 (4): ACR9YC_10815 [XYH52669.1]; ACR9YC_10745 [XYH52655.1]; ACR9YC_02205 [XYH53535.1]; ACR9YC_09635 (NagZ) [XYH52449.1]
GH5 (2): ACR9YC_13080 [XYH53080.1]; ACR9YC_02225 [XYH53539.1]
GH13 (3): ACR9YC_12380 [XYH52957.1]; ACR9YC_09885 [XYH52497.1]; ACR9YC_12385 [XYH52958.1]
GH16 (1): ACR9YC_10820 [XYH52670.1]
GH23 (2): ACR9YC_09305 [XYH52386.1]; ACR9YC_06735 [XYH51905.1]
GH25 (1): ACR9YC_02555 [XYH53597.1]
GH36 (1): ACR9YC_10790 [XYH52664.1]
GH42 (1): ACR9YC_09095 [XYH52344.1]
GH68 (1): ACR9YC_04775 [XYH54016.1]
GH97 (1): ACR9YC_12375 [XYH52956.1]
GH102 (1): ACR9YC_11380 (MltA) [XYH52773.1]
GH103 (1): ACR9YC_07145 [XYH51979.1]
GH108 (1): ACR9YC_08380 [XYH52209.1]
GH171 (1): ACR9YC_07470 [XYH52042.1]
GH188 (1): ACR9YC_09090 [XYH52343.1]
GT2 (6): ACR9YC_06295 [XYH54294.1]; ACR9YC_09955 (fragment) [XYH52511.1]; ACR9YC_07825 [XYH52108.1]; ACR9YC_09950 [XYH52510.1]; ACR9YC_09760 [XYH52474.1]; ACR9YC_10175 [XYH52553.1]
GT4 (5): ACR9YC_09960 [XYH52512.1]; ACR9YC_03635 [XYH54379.1]; ACR9YC_02610 [XYH53606.1]; ACR9YC_08330 [XYH52200.1]; ACR9YC_10510 [XYH52612.1]
GT26 (2): ACR9YC_09940 [XYH52508.1]; ACR9YC_10145 [XYH52547.1]
GT28 (1): ACR9YC_03805 (MurG) [XYH53832.1]
GT51 (3): ACR9YC_04350 [XYH53937.1]; ACR9YC_05230 (MtgA) [XYH54388.1]; ACR9YC_01600 [XYH53416.1]
GT81 (1): ACR9YC_09890 [XYH52498.1]
GT119 (2): ACR9YC_05025 (RodA) [XYH54063.1]; ACR9YC_03800 [XYH53831.1]
GTnc (2): ACR9YC_12985 [XYH53061.1]; ACR9YC_05920 [XYH54228.1]
PL6 (1): ACR9YC_09925 [XYH52505.1]
PL7 (1): ACR9YC_02405 [XYH53568.1]
PL17 (1): ACR9YC_09920 [XYH52504.1]
CBM32+PL7 (1): ACR9YC_02415 [XYH53570.1]
CBM50+CBM50 (1): ACR9YC_08925 [XYH52312.1]

The entry described above is Parasphingorhabdus sp. DH2-15.